AGORA2 Tropheryma whipplei TW08 27: Folate metabolism
Organism: Tropheryma whipplei TW08 27
26 reactions and 15 genes.

1. 4-amino-4-deoxychorismate synthase, EC 2.6.1.85
   chorismate + L-glutamine -> 4-amino-4-deoxychorismate + L-glutamate  (cytosol)
   Genes: 218496.4.13_21.peg or 218496.4.449_22.peg
   MetaNetX MNXR30623

2. 4-aminobenzoate synthase, EC 4.1.3.38
   4-amino-4-deoxychorismate -> 4-Aminobenzoate + proton + Pyruvate  (cytosol)
   Genes: 218496.4.288.peg
   MetaNetX MNXR467

3. dihydropteroate synthase, EC 2.5.1.15
   2-Amino-4-hydroxy-6-hydroxymethyl-7,8-dihydropteridine + 4-Aminobenzoate -> Dihydropteroate + Water  (cytosol)
   Genes: (WP_011096135.1 or folP [TW_RS00990]) or aroA [WP_011096152.1]
   MetaNetX MNXR1587

4. dihydrofolate synthase, EC 6.3.2.12
   ATP + Dihydropteroate + L-glutamate -> ADP + 7,8-Dihydrofolate + proton + hydrogenphosphate  (cytosol)
   Genes: 218496.4.351_11_19.peg
   MetaNetX MNXR32670

5. dihydropteroate synthase, EC 2.5.1.15
   2-Amino-4-hydroxy-6-hydroxymethyl-7,8-dihydropteridine diphosphate + 4-Aminobenzoate -> Dihydropteroate + Diphosphate  (cytosol)
   Genes: 218496.4.233_7.peg
   MetaNetX MNXR69004

6. 5-Formyltetrahydrofolate:L-glutamate N-formiminotransferase
   5-formyltetrahydrofolate(2-) + L-glutamate <-> proton + N-Formyl-L-glutamate + 5,6,7,8-Tetrahydrofolate  (cytosol)
   Genes: TW_RS02195 or TW_RS02195 [WP_011096362.1]

7. tetrahydrofolate NAD oxidoreductase, EC 1.5.1.3
   2 Nicotinamide adenine dinucleotide + 5,6,7,8-Tetrahydrofolate <-> Folate + proton + 2 Nicotinamide adenine dinucleotide - reduced  (cytosol)
   MetaNetX MNXR14706

8. TetrahydrofolateL-glutamate gamma-ligase (ADP-forming), EC 6.3.2.17
   ATP + L-glutamate + 5,6,7,8-Tetrahydrofolate -> ADP + proton + hydrogenphosphate + Tetrahydrofolyl-[Glu](2)  (cytosol)
   Genes: 218496.4.351_11_19.peg
   MetaNetX MNXR82872

9. Glutamate formiminotransferase (EC 2.1.2.5) @ Glutamate formyltransferase
   5-Formiminotetrahydrofolate + L-glutamate <-> N-Formimidoyl-L-glutamate + proton + 5,6,7,8-Tetrahydrofolate  (cytosol)
   Genes: TW_RS02195 or TW_RS02195 [WP_011096362.1]
   MetaNetX MNXR32839

10. Glycine Cleavage System, EC 2.1.2.10
   Glycine + Nicotinamide adenine dinucleotide + 5,6,7,8-Tetrahydrofolate -> Carbon dioxide + 5,10-Methylenetetrahydrofolate + Nicotinamide adenine dinucleotide - reduced + Ammonium  (cytosol)
   Genes: purN [TW_RS00465] or purN [WP_033800050.1]
   MetaNetX MNXR83036

11. methylenetetrahydrofolate reductase NADPH2, EC 1.5.1.20
   5-Methyltetrahydrofolate + Nicotinamide adenine dinucleotide phosphate <-> 2 proton + 5,10-Methylenetetrahydrofolate + Nicotinamide adenine dinucleotide phosphate - reduced  (cytosol)
   MetaNetX MNXR3645

12. Methylenetetrahydrofolate Dehydrogenase (NADP), EC 1.5.1.5
   5,10-Methylenetetrahydrofolate + Nicotinamide adenine dinucleotide phosphate <-> 5,10-Methenyltetrahydrofolate + Nicotinamide adenine dinucleotide phosphate - reduced  (cytosol)
   Genes: TW_RS03565 and TW_RS03565
   Rhea 22815; KEGG R01220; MetaNetX MNXR101749

13. aminomethyltransferase
   5-formyltetrahydrofolate(2-) + proton <-> Water + 5,10-Methenyltetrahydrofolate  (cytosol)
   Genes: purN [TW_RS00465] or purN [WP_033800050.1]
   MetaNetX MNXR2272

14. Methenyltetrahydrofolate Cyclohydrolase, EC 3.5.4.9
   Water + 5,10-Methenyltetrahydrofolate <-> 10-Formyltetrahydrofolate + proton  (cytosol)
   Genes: TW_RS03565 and TW_RS03565
   Rhea 23703; KEGG R01655; MetaNetX MNXR101748

15. Folylpolyglutamate Synthetase (10Fthf), EC 6.3.2.17
   10-Formyltetrahydrofolate + ATP + 4 L-glutamate -> 10-formyltetrahydrofolate-[Glu](5) + ADP + 3 Water + proton + hydrogenphosphate  (cytosol)
   Genes: TW_RS01550 and TW_RS01550
   MetaNetX MNXR81305

16. rxn03005
   N2-Formyl-N1-(5-phospho-D-ribosyl)glycinamide + 2 proton + 5,6,7,8-Tetrahydrofolate <-> N1-(5-Phospho-D-ribosyl)glycinamide + Water + 5,10-Methenyltetrahydrofolate  (cytosol)
   Genes: purN [WP_033800050.1] or purN [TW_RS00465]

17. alkaline phosphatase (Dihydroneopterin), EC 3.1.3.1
   7,8-dihydroneopterin 3-triphosphate(4-) + 3 Water -> Dihydroneopterin + 2 proton + 3 hydrogenphosphate  (cytosol)
   Genes: TW_RS02050 [WP_011096334.1]
   MetaNetX MNXR603

18. dihydroneopterin aldolase, EC 4.1.2.25
   Dihydroneopterin -> 2-Amino-4-hydroxy-6-hydroxymethyl-7,8-dihydropteridine + glycolaldehyde  (cytosol)
   Genes: 218496.4.233_7.peg
   MetaNetX MNXR1567

19. 2-amino-4-hydroxy-6-hydroxymethyldihydropteridine diphosphokinase, EC 2.7.6.3
   2-Amino-4-hydroxy-6-hydroxymethyl-7,8-dihydropteridine + ATP -> 2-Amino-4-hydroxy-6-hydroxymethyl-7,8-dihydropteridine diphosphate + AMP + proton  (cytosol)
   Genes: 218496.4.233_7.peg
   MetaNetX MNXR55638

20. Dihydroneopterin triphosphate pyrophosphatase, EC 3.6.1.-
   7,8-dihydroneopterin 3-triphosphate(4-) + Water -> Dihydroneopterin monophosphate + proton + Diphosphate  (cytosol)
   MetaNetX MNXR1717

21. Dihydroneopterin monophosphate dephosphorylase, EC 3.6.1.-
   Dihydroneopterin monophosphate + Water -> Dihydroneopterin + hydrogenphosphate  (cytosol)
   MetaNetX MNXR1716

22. 5-Formethyltetrahydrofolate Cyclo-Ligase, EC 6.3.3.2
   5-formyltetrahydrofolate(2-) + ATP -> ADP + 5,10-Methenyltetrahydrofolate + hydrogenphosphate  (cytosol)
   Genes: TW_RS03730 [WP_011096627.1] or TW_RS03730
   Rhea 10491; KEGG R02301; MetaNetX MNXR99668

23. GTP 7, 8-8, 9-Dihydrolase, EC 3.5.4.16
   GTP + Water -> Formamidopyrimidine nucleoside triphosphate  (cytosol)
   Genes: TW_RS00985
   MetaNetX MNXR2834

24. Formamidopyrimidine Nucleoside Triphosphate 7, 8-8, 9-Dihydrolase, EC 3.5.4.16
   Formamidopyrimidine nucleoside triphosphate + Water -> 2,5-Diaminopyrimidine nucleoside triphosphate + Formate + proton  (cytosol)
   Genes: TW_RS00985
   MetaNetX MNXR85297

25. GTP 7, 8-8, 9-Dihydrolase, EC 3.5.4.16
   2,5-Diaminopyrimidine nucleoside triphosphate -> 2,5-Diamino-6-(5-triphosphoryl-3,4-trihydroxy-2-oxopentyl)- amino-4-oxopyrimidine  (cytosol)
   Genes: TW_RS00985
   MetaNetX MNXR74388

26. 2-Amino-4-Hydroxy-6- (Erythro-1, 2, 3-Trihydroxypropyl) Dihydropteridine Triphosphate 7, 8-8, 9-Dihydrolase, EC 3.5.4.16
   7,8-dihydroneopterin 3-triphosphate(4-) + Water -> 2,5-Diamino-6-(5-triphosphoryl-3,4-trihydroxy-2-oxopentyl)- amino-4-oxopyrimidine  (cytosol)
   Genes: TW_RS00985
   MetaNetX MNXR74304

Genes: TW_RS02195, 218496.4.288.peg, 218496.4.13_21.peg, 218496.4.449_22.peg, TW_RS02050, 218496.4.351_11_19.peg, 218496.4.233_7.peg, WP_011096135.1, folP, aroA, purN, TW_RS01550, TW_RS03730, TW_RS03565, TW_RS00985